# Galactose metabolism - Providencia xihuensis
KEGG pathway pxh00052
Organism: Providencia xihuensis (Prokaryotes > Bacteria > Enterobacteria > Providencia)
Projected from a reference pathway through KEGG orthologs, so not all of it need apply to this organism.
Only part of this genome's gene assignments is listed here.
Class: Metabolism > Carbohydrate metabolism

Galactose degradation, Leloir pathway, galactose => alpha-D-glucose-1P (module M00632, complete in this genome)
1) D-Galactose <=> alpha-D-Galactose (R10619, EC 5.1.3.3). Catalysed by aldose 1-epimerase: ACE2AL_06875.
2) alpha-D-Galactose => alpha-D-Galactose 1-phosphate. ATP + alpha-D-Galactose <=> ADP + alpha-D-Galactose 1-phosphate (R01092, EC 2.7.1.6). Catalysed by galactokinase: galK (ACE2AL_07045).
3) alpha-D-Galactose 1-phosphate + UDP-glucose <=> UDP-alpha-D-galactose + D-Glucose 1-phosphate. Reaction R00955.
4) UDP-alpha-D-galactose <=> UDP-glucose. UDP-glucose <=> UDP-alpha-D-galactose (R00291, EC 5.1.3.2). Catalysed by UDP-glucose 4-epimerase: galE (ACE2AL_07035), galE (ACE2AL_19995).

Further reactions
  D-Tagatose 6-phosphate <=> D-Tagatose 1,6-bisphosphate. D-Tagatose 6-phosphate + ATP <=> D-Tagatose 1,6-bisphosphate + ADP (R03236, EC 2.7.1.11). Catalysed by 6-phosphofructokinase 1: pfkA (ACE2AL_19850).
  D-Tagatose 1,6-bisphosphate <=> Glycerone phosphate + D-Glyceraldehyde 3-phosphate (R01069, EC 4.1.2.40). Catalysed by D-tagatose-1,6-bisphosphate aldolase subunit GatZ/KbaZ: kbaZ (ACE2AL_01820).
  D-Tagatose 6-phosphate <=> D-Tagatose 1,6-bisphosphate. CTP + D-Tagatose 6-phosphate <=> CDP + D-Tagatose 1,6-bisphosphate (R03237, EC 2.7.1.11). Catalysed by 6-phosphofructokinase 1: pfkA.
  D-Tagatose 6-phosphate <=> D-Tagatose 1,6-bisphosphate. UTP + D-Tagatose 6-phosphate <=> UDP + D-Tagatose 1,6-bisphosphate (R03238, EC 2.7.1.11). Catalysed by 6-phosphofructokinase 1: pfkA.
  D-Tagatose 6-phosphate <=> D-Tagatose 1,6-bisphosphate. ITP + D-Tagatose 6-phosphate <=> IDP + D-Tagatose 1,6-bisphosphate (R03239, EC 2.7.1.11). Catalysed by 6-phosphofructokinase 1: pfkA.
  D-Glucose 1-phosphate <=> UDP-glucose. UTP + D-Glucose 1-phosphate <=> Diphosphate + UDP-glucose (R00289, EC 2.7.7.9). Catalysed by UTP--glucose-1-phosphate uridylyltransferase: galU (ACE2AL_09915).
  D-Glucose 1-phosphate <=> alpha-D-Glucose 6-phosphate (R00959, EC 5.4.2.2). Catalysed by phosphoglucomutase: pgm (ACE2AL_14155).
  N-Acetyl-D-galactosamine => N-Acetyl-D-galactosamine 6-phosphate. N-Acetyl-D-galactosamine + Protein N(pi)-phospho-L-histidine <=> N-Acetyl-D-galactosamine 6-phosphate + Protein histidine (R08366, EC 2.7.1.-). Catalysed by N-acetylgalactosamine PTS system EIIA component: agaF (ACE2AL_01795); N-acetylgalactosamine PTS system EIIB component: agaV (ACE2AL_01810); N-acetylgalactosamine PTS system EIIC component: agaW (ACE2AL_01805); N-acetylgalactosamine PTS system EIID component: ACE2AL_01800.
  N-Acetyl-D-galactosamine 6-phosphate => D-Galactosamine 6-phosphate. N-Acetyl-D-galactosamine 6-phosphate + H2O <=> D-Galactosamine 6-phosphate + Acetate (R05168, EC 3.5.1.-). Catalysed by N-acetylgalactosamine-6-phosphate deacetylase: nagA (ACE2AL_01790).
  D-Galactosamine => D-Galactosamine 6-phosphate. D-Galactosamine + Protein N(pi)-phospho-L-histidine <=> D-Galactosamine 6-phosphate + Protein histidine (R08367, EC 2.7.1.-). Catalysed by N-acetylgalactosamine PTS system EIIA component: agaF.

Modules complete in this genome
  Galactose degradation, Leloir pathway, galactose => alpha-D-glucose-1P (M00632)
  UDP-Gal biosynthesis, Gal => UDP-Gal (M00554)
